Organism: Saprolegnia parasitica CBS 223.65. Proteins placed by automatic annotation (unreviewed entries).

Other members. Genes: SPRG_00830 (A0A067CVQ7)

Pathway: pyridoxal 5'-phosphate salvage (cofactor metabolism) in Saprolegnia parasitica CBS 223.65.
